Redox homeostasis > thiol-based redox regulation > peroxiredoxin activities > 1-Cys peroxiredoxin (1-CysPrx)
Zostera marina, MapMan bin assignment (PLAZA 5.0)

Identifier: 10.4.2.3
Parent bin: Redox homeostasis > thiol-based redox regulation > peroxiredoxin activities

Genes assigned to this bin (2):
- Zosma02g24380
- Zosma02g24370
